CTP biosynthesis via de novo pathway in Aptenodytes patagonicus

Class: Pyrimidine metabolism. Proteins placed by automatic annotation (unreviewed entries).

Sub-pathway: CTP from UDP
Step 2 of 2: CTP synthase (glutamine hydrolyzing) (EC 6.3.4.2). Genes: CTPS2 (FQA23_0004237, A0A8J4KMN1), Ctps1 (FQA23_0014457, A0A8J4LHR3)
  UTP + L-glutamine + ATP + H2O = CTP + L-glutamate + ADP + phosphate + 2 H(+) [RHEA:26426]
